A KEGG organism pathway
Organism: Struthio camelus australis (South African ostrich) (Eukaryotes > Animals > Birds > Palaeognathae)
Derived from the reference map by orthology, which does not show that the pathway is active here.

[Reactions]
- Malonyl-[acp] methyl ester => 3-Ketoglutaryl-[acp] methyl ester. Malonyl-[acp] methyl ester + Malonyl-[acyl-carrier protein] <=> 3-Ketoglutaryl-[acp] methyl ester + CO2 + Acyl-carrier protein (R10115, EC 2.3.1.179). Catalysed by 3-oxoacyl-[acyl-carrier-protein] synthase II: OXSM (104152545).
- Glutaryl-[acp] methyl ester => 3-Ketopimeloyl-[acp] methyl ester. Glutaryl-[acp] methyl ester + Malonyl-[acyl-carrier protein] <=> 3-Ketopimeloyl-[acp] methyl ester + CO2 + Acyl-carrier protein (R10119, EC 2.3.1.179). Catalysed by 3-oxoacyl-[acyl-carrier-protein] synthase II: OXSM.
- Biotin => Biotinyl-5'-AMP. ATP + Biotin <=> Diphosphate + Biotinyl-5'-AMP (R01074, EC 6.3.4.10, 6.3.4.11, 6.3.4.15, 6.3.4.9). Catalysed by biotin---protein ligase: HLCS (104139431).
- Biotinyl-5'-AMP => Holo-[carboxylase]. Biotinyl-5'-AMP + Apo-[carboxylase] <=> AMP + Holo-[carboxylase] (R05145, EC 6.3.4.10, 6.3.4.11, 6.3.4.15, 6.3.4.9). Catalysed by biotin---protein ligase: HLCS.
- Biocytin => L-Lysine + Biotin. Biocytin + H2O <=> Biotin + L-Lysine (R01077, EC 3.5.1.12). Catalysed by biotinidase: BTD (104145078).

Name of this pathway: Biotin metabolism - Struthio camelus australis (South African ostrich)
KEGG pathway scam00780
Class: Metabolism > Metabolism of cofactors and vitamins
